Organism: Homo sapiens
Evidence: text mining, prediction, high-throughput screens or automatic expansion of pathway diagrams; not curated as such by hand

Text-mined or predicted regulation:
1. KLF2 (Krueppel-like factor 2) induces transcription of [this gene product] [ExTRI; PMID 22608532]
2. KLF5 (Krueppel-like factor 5) induces transcription of [this gene product] [ExTRI; PMID 22608532]
3. NR4A1 (Nuclear receptor subfamily 4immunitygroup A member 1) induces transcription of [this gene product] [ExTRI; PMID 16835233]
4. SP1 (Transcription factor Sp1) induces transcription of [this gene product] [ExTRI; PMID 12421830]
5. TCF3 (Transcription factor E2-alpha) represses transcription of [this gene product] [GEREDB; PMID 18483421]
6. ZFP57 (Zinc finger protein 57 homolog) induces transcription of [this gene product] [ExTRI; PMID 17938240]
7. Transcription factors without a cited paper, each regulates transcription of [this gene product]: CTCF, E2F1, EGR1, FOS, FOXA1, GATA3, PRDM14, RUNX1, STAT1, TFAP2C [PAZAR, DoRothEA confidence D]

Target: TCL1A
Identifier: P56279
Protein name: T-cell leukemia/lymphoma protein 1A